Sulfur metabolism - Streptomyces alboniger
KEGG pathway salw00920
Organism: Streptomyces alboniger (Prokaryotes > Bacteria > Actinomycetota > Streptomyces)
Derived from the reference map by orthology, which does not show that the pathway is active here.
Class: Metabolism > Energy metabolism

Assimilatory sulfate reduction, sulfate => H2S (module M00176, complete in this genome):
1. Sulfate <=> Adenylyl sulfate. ATP + Sulfate <=> Diphosphate + Adenylyl sulfate (R00529, EC 2.7.7.4). Catalysed by sulfate adenylyltransferase subunit 1: CP975_28555; sulfate adenylyltransferase subunit 2: cysD (CP975_28560).
2. Adenylyl sulfate => 3'-Phosphoadenylyl sulfate. ATP + Adenylyl sulfate <=> ADP + 3'-Phosphoadenylyl sulfate (R00509, EC 2.7.1.25). Catalysed by adenylylsulfate kinase: cysC (CP975_28565).
3. 3'-Phosphoadenylyl sulfate => Sulfite. Thioredoxin + 3'-Phosphoadenylyl sulfate <=> Thioredoxin disulfide + Sulfite + Adenosine 3',5'-bisphosphate (R02021, EC 1.8.4.8). Catalysed by phosphoadenosine phosphosulfate reductase: CP975_28570.
4. Sulfite <=> Hydrogen sulfide. Hydrogen sulfide + 6 Oxidized ferredoxin + 3 H2O <=> Sulfite + 6 Reduced ferredoxin + 6 H+ (R00859, EC 1.8.7.1). Catalysed by sulfite reductase (ferredoxin): CP975_28580.

Further reactions:
  O-Acetyl-L-serine + Hydrogen sulfide => L-Cysteine. O-Acetyl-L-serine + Hydrogen sulfide <=> L-Cysteine + Acetate (R00897, EC 2.5.1.47). Catalysed by cysteine synthase: cysK (CP975_27460).
  O-Succinyl-L-homoserine + Hydrogen sulfide => Succinate + L-Homocysteine. O-Succinyl-L-homoserine + Hydrogen sulfide <=> L-Homocysteine + Succinate (R01288, EC 2.5.1.48). Catalysed by cystathionine gamma-synthase: CP975_22210.
  Thiosulfate => Sulfite. Thiosulfate + Cyanide ion <=> Sulfite + Thiocyanate (R01931, EC 2.8.1.1). Catalysed by thiosulfate/3-mercaptopyruvate sulfurtransferase: CP975_16390, CP975_26990.
  L-Homoserine => O-Succinyl-L-homoserine. Succinyl-CoA + L-Homoserine <=> CoA + O-Succinyl-L-homoserine (R01777, EC 2.3.1.46). Catalysed by homoserine O-acetyltransferase/O-succinyltransferase: CP975_27455.

Other genes on the map:
  CP975_28550: aliphatic sulfonate ABC transporter substrate-binding protein [K15553]
  CP975_28540: ABC transporter permease [K15554]
  CP975_28545: ABC transporter ATP-binding protein [K15555; EC 7.6.2.14]

Modules complete in this genome:
  Assimilatory sulfate reduction, sulfate => H2S (M00176)
